Aldosterone synthesis and secretion - Myotis yumanensis (Yuma myotis)
KEGG pathway myum04925
Organism: Myotis yumanensis (Yuma myotis) (Eukaryotes > Animals > Mammals > Chiroptera)
The steps and any description are KEGG's general ones. This genome's genes are matched to them by orthology.
Class: Organismal Systems > Endocrine system

Interactions and regulation (reference wiring, genes placed by orthology)
Key: -> activation, -| inhibition, => induced expression, =| repressed expression, --- binding, -+- dissociation, ..> indirect effect, -/- lost interaction, ... state change.
AGT -> AGTR1
AGTR1 -> GNA11/139021168 [GNAQ]
GNA11/139021168 [GNAQ] -> PLCB4 group (PLCB4, PLCB1, PLCB2, PLCB3)
PLCB4 group -> D-myo-Inositol 1,4,5-trisphosphate; Diacylglycerol
PLCB4 group -| KCNK3/KCNK9 (indirect effect)
D-myo-Inositol 1,4,5-trisphosphate -> ITPR1/ITPR2/ITPR3
Diacylglycerol -> PRKCA group (PRKCA, PRKCB, PRKCG, PRKCE)
PRKCA group ..> PRKD2/PRKD1/PRKD3 (phosphorylation)
PRKD2/PRKD1/PRKD3 -> the complex of ATF1 + CREB1 group (CREB1, ATF2, ATF4, CREB3L4, CREB3L3, CREB3L2, CREB3L1, CREB3, ATF6B, 139016446 [CREB5]) (phosphorylation)
Calcium cation -> CALM3 group (CALM3, CALML6, CALML5, CALM1, CALM2, 139001798 [CALM], 139006314 [CALM], 139009651 [CALM], 139016088 [CALM], 139016822 [CALM])
CALM3 group -> CAMK1 group (CAMK1, CAMK1G, CAMK1D, CAMK2A, CAMK2D, CAMK2B, CAMK2G, CAMK4)
CAMK1 group -> the complex of ATF1 + CREB1 group (phosphorylation)
NR4A2 => STAR
NR4A1 => STAR
CREB1 group => STAR
POMC is linked to MC2R (relation type not given)
MC2R -> GNAS/139013592 [GNAS]
GNAS/139013592 [GNAS] -> ADCY1 group (ADCY1, ADCY2, ADCY3, ADCY4, ADCY5, ADCY6, ADCY7, ADCY8, ADCY9)
ADCY1 group -> 3',5'-Cyclic AMP
3',5'-Cyclic AMP -> PRKACB/PRKACA
PRKACB/PRKACA -> the complex of ATF1 + CREB1 group (phosphorylation)
NPPA -> NPR1
NPR1 -> 3',5'-Cyclic GMP
3',5'-Cyclic GMP -> PDE2A

Genes
HSD3B2 (138996082): 3beta-hydroxy-Delta5-steroid dehydrogenase / steroid Delta-isomerase [K00070; EC 1.1.1.145, 5.3.3.1]
CYP11A1 (139020691): cholesterol monooxygenase (side-chain-cleaving) [K00498; EC 1.14.15.6]
CYP21A2 (139012680): steroid 21-monooxygenase [K00513; EC 1.14.14.16]
ATP1A1 (138995867): sodium/potassium-transporting ATPase subunit alpha [K01539; EC 7.2.2.13]
138996038: sodium/potassium-transporting ATPase subunit alpha [K01539; EC 7.2.2.13]
ATP1A4 (138996348): sodium/potassium-transporting ATPase subunit alpha [K01539; EC 7.2.2.13]
ATP1A3 (138996712): sodium/potassium-transporting ATPase subunit alpha [K01539; EC 7.2.2.13]
ATP1B2 (138994118): sodium/potassium-transporting ATPase subunit beta [K01540]
ATP1B1 (138996013): sodium/potassium-transporting ATPase subunit beta [K01540]
ATP1B3 (139022403): sodium/potassium-transporting ATPase subunit beta [K01540]
CALM3 (138999455): (RefSeq) calmodulin-3 [K02183]
CALML6 (139001589): (RefSeq) calmodulin-like protein 6 [K02183]
139001798: calmodulin-1-like [K02183]
CALML5 (139006303): (RefSeq) calmodulin-like protein 5 [K02183]
139006314: calmodulin-like protein 3 [K02183]
139009651: calmodulin-1 [K02183]
CALM1 (139010478): (RefSeq) calmodulin-1 [K02183]
139016088: calmodulin-1-like [K02183]
139016822: calmodulin-1-like [K02183]
CALM2 (139019879): (RefSeq) calmodulin-2 [K02183]
PRKCA (138993756): (RefSeq) protein kinase C alpha type isoform X1 [K02677; EC 2.7.11.13]
AGTR1 (139002048): (RefSeq) type-1 angiotensin II receptor [K04166]
MC2R (139014624): melanocortin 2 receptor [K04200]
PRKACB (139003501): protein kinase A [K04345; EC 2.7.11.11]
PRKACA (139011016): protein kinase A [K04345; EC 2.7.11.11]
ATF4 (139007581): cyclic AMP-dependent transcription factor ATF-4 [K04374]
ATF2 (139015220): cyclic AMP-dependent transcription factor ATF-2 [K04450]
NR4A1 (139007113): nuclear receptor subfamily 4 group A member 1 [K04465]
CAMK2A (139010323): calcium/calmodulin-dependent protein kinase (CaM kinase) II [K04515; EC 2.7.11.17]
CAMK2D (139011314): calcium/calmodulin-dependent protein kinase (CaM kinase) II [K04515; EC 2.7.11.17]
CAMK2B (139016612): calcium/calmodulin-dependent protein kinase (CaM kinase) II [K04515; EC 2.7.11.17]
CAMK2G (139022031): calcium/calmodulin-dependent protein kinase (CaM kinase) II [K04515; EC 2.7.11.17]
GNAS (139013590): guanine nucleotide-binding protein G(s) subunit alpha [K04632]
139013592: guanine nucleotide-binding protein G(s) subunit alpha [K04632]
139021168: guanine nucleotide-binding protein G(q) subunit alpha [K04634]
GNA11 (139010817): guanine nucleotide-binding protein subunit alpha-11 [K04635]
CACNA1C (139006798): voltage-dependent calcium channel L type alpha-1C [K04850]
CACNA1D (138992215): voltage-dependent calcium channel L type alpha-1D [K04851]
CACNA1G (138994941): voltage-dependent calcium channel T type alpha-1G [K04854]
CACNA1H (139009214): voltage-dependent calcium channel T type alpha-1H [K04855]
CACNA1I (139007583): voltage-dependent calcium channel T type alpha-1I [K04856]
CACNA1S (138999339): voltage-dependent calcium channel L type alpha-1S [K04857]
KCNK3 (139019750): potassium channel subfamily K member 3 [K04914]
KCNK9 (138993282): potassium channel subfamily K member 9 [K04919]
ITPR1 (138992530): inositol 1,4,5-triphosphate receptor type 1 [K04958]
ITPR2 (139007261): inositol 1,4,5-triphosphate receptor type 2 [K04959]
ITPR3 (139012611): inositol 1,4,5-triphosphate receptor type 3 [K04960]
KCNJ5 (138997578): potassium inwardly-rectifying channel subfamily J member 5 [K04999]
POMC (139019371): proopiomelanocortin [K05228]
ATP2B4 (138995905): P-type Ca2+ transporter type 2B [K05850; EC 7.2.2.10]
138998788: P-type Ca2+ transporter type 2B [K05850; EC 7.2.2.10]
ATP2B1 (139006862): P-type Ca2+ transporter type 2B [K05850; EC 7.2.2.10]
ATP2B2 (139022451): P-type Ca2+ transporter type 2B [K05850; EC 7.2.2.10]
PLCB4 (139013699): (RefSeq) 1-phosphatidylinositol 4,5-bisphosphate phosphodiesterase beta-4 isoform X1 [K05858; EC 3.1.4.11]
PLCB1 (139013700): (RefSeq) 1-phosphatidylinositol 4,5-bisphosphate phosphodiesterase beta-1 isoform X1 [K05858; EC 3.1.4.11]
PLCB2 (139017029): (RefSeq) 1-phosphatidylinositol 4,5-bisphosphate phosphodiesterase beta-2 isoform X1 [K05858; EC 3.1.4.11]
PLCB3 (139018698): (RefSeq) 1-phosphatidylinositol 4,5-bisphosphate phosphodiesterase beta-3 isoform X1 [K05858; EC 3.1.4.11]
CAMK4 (139008801): calcium/calmodulin-dependent protein kinase IV [K05869; EC 2.7.11.17]
CREB1 (139014962): cyclic AMP-responsive element-binding protein 1 [K05870]
PRKD2 (138999695): protein kinase D [K06070; EC 2.7.11.13]
PRKD1 (139018682): protein kinase D [K06070; EC 2.7.11.13]
PRKD3 (139019821): protein kinase D [K06070; EC 2.7.11.13]
LIPE (138997193): hormone-sensitive lipase [K07188; EC 3.1.1.79]
ADCY1 (139016597): adenylate cyclase 1 [K08041; EC 4.6.1.1]
ADCY2 (139008573): adenylate cyclase 2 [K08042; EC 4.6.1.1]
ADCY3 (139019732): adenylate cyclase 3 [K08043; EC 4.6.1.1]
ADCY4 (139018554): adenylate cyclase 4 [K08044; EC 4.6.1.1]
ADCY5 (139003913): adenylate cyclase 5 [K08045; EC 4.6.1.1]
ADCY6 (139007180): adenylate cyclase 6 [K08046; EC 4.6.1.1]
ADCY7 (138997007): adenylate cyclase 7 [K08047; EC 4.6.1.1]
ADCY8 (138993237): adenylate cyclase 8 [K08048; EC 4.6.1.1]
ADCY9 (139009105): adenylate cyclase 9 [K08049; EC 4.6.1.1]
NR4A2 (139015309): nuclear receptor subfamily 4 group A member 2 [K08558]
CAMK1 (138992170): calcium/calmodulin-dependent protein kinase I [K08794; EC 2.7.11.17]
CAMK1G (138996077): calcium/calmodulin-dependent protein kinase I [K08794; EC 2.7.11.17]
CAMK1D (139019375): calcium/calmodulin-dependent protein kinase I [K08794; EC 2.7.11.17]
139016446: cyclic AMP-responsive element-binding protein 5 [K09047]
CREB3L4 (138995702): cyclic AMP-responsive element-binding protein 3 [K09048]
CREB3L3 (139010842): cyclic AMP-responsive element-binding protein 3 [K09048]
CREB3L2 (139016231): cyclic AMP-responsive element-binding protein 3 [K09048]
CREB3L1 (139018904): cyclic AMP-responsive element-binding protein 3 [K09048]
CREB3 (139021062): cyclic AMP-responsive element-binding protein 3 [K09048]
ATF6B (139012673): cyclic AMP-dependent transcription factor ATF-6 beta [K09049]
ATF1 (139007138): activating transcription factor 1 [K09053]
AGT (138999190): angiotensinogen [K09821]
NPR1 (138995463): atrial natriuretic peptide receptor 1 [K12323; EC 4.6.1.2]
NPPA (139001618): natriuretic peptide A [K12334]
LDLR (139010952): (RefSeq) LOW QUALITY PROTEIN: low-density lipoprotein receptor [K12473]
DAGLB (139010181): sn1-specific diacylglycerol lipase [K13806; EC 3.1.1.116]
DAGLA (139018612): sn1-specific diacylglycerol lipase [K13806; EC 3.1.1.116]
SCARB1 (138997723): (RefSeq) scavenger receptor class B member 1 isoform X1 [K13885]
138997816: calcium release-activated calcium channel protein 1 [K16056]
STAR (139005994): steroidogenic acute regulatory protein, mitochondrial [K16931]
PRKCE (139019869): novel protein kinase C epsilon type [K18050; EC 2.7.11.13]
PDE2A (139017314): cGMP-dependent 3',5'-cyclic phosphodiesterase [K18283; EC 3.1.4.17]
PRKCB (139009377): classical protein kinase C beta type [K19662; EC 2.7.11.13]
PRKCG (138999683): classical protein kinase C gamma type [K19663; EC 2.7.11.13]
